Pathway: Quorum sensing - Rickettsia japonica
KEGG pathway rja02024
Organism: Rickettsia japonica (Prokaryotes > Bacteria > Alphaproteobacteria > Rickettsia)
The steps and any description are KEGG's general ones. This genome's genes are matched to them by orthology.
Class: Cellular Processes > Cellular community - prokaryotes

Genes
* yidC (RJP_0047): putative inner membrane protein translocase component yidC [K03217]
* secE (RJP_0137): translocase [K03073]
* secG (RJP_0084): protein-export membrane protein secG [K03075]
* secY (RJP_0741): preprotein translocase secY [K03076]
* yajC (RJP_0730): preprotein translocase subunit yajC [K03210]
* secA (RJP_0654): preprotein translocase secA subunit [K03070; EC 7.4.2.8]
* ftsY (RJP_0889): signal recognition particle-docking protein ftsY [K03110]
* secB (RJP_0074): export protein secB [K03071]
* ffh (RJP_0179): signal recognition particle protein [K03106; EC 3.6.5.4]
